Pathway: Pinene, camphor and geraniol degradation - Shigella boydii CDC 3083-94 (serotype 18)
KEGG pathway sbc00907
Organism: Shigella boydii CDC 3083-94 (serotype 18) (Prokaryotes > Bacteria > Enterobacteria > Shigella)
Genes are placed on KEGG's reference pathway by orthology. The organism may not use every step.
Class: Metabolism > Metabolism of terpenoids and polyketides

[Reactions]
- Geraniol => Geranial. Geraniol + NADP+ <=> Geranial + NADPH + H+ (R03581, EC 1.1.1.183). Catalysed by alcohol/geraniol dehydrogenase (NADP+): SbBS512_E4816.
- 7-Methyl-3-oxo-6-octenoyl-CoA => 5-Methylhex-4-enoyl-CoA. 7-Methyl-3-oxo-6-octenoyl-CoA + CoA <=> 5-Methylhex-4-enoyl-CoA + Acetyl-CoA (R08091, EC 2.3.1.16). Catalysed by acetyl-CoA acyltransferase: fadA (SbBS512_E4315), fadI (SbBS512_E2722).
- (2E)-5-Methylhexa-2,4-dienoyl-CoA => 3-Hydroxy-5-methylhex-4-enoyl-CoA. (2E)-5-Methylhexa-2,4-dienoyl-CoA + H2O <=> 3-Hydroxy-5-methylhex-4-enoyl-CoA (R08093, EC 4.2.1.17). Catalysed by 3-hydroxyacyl-CoA dehydrogenase / enoyl-CoA hydratase / 3-hydroxybutyryl-CoA epimerase: fadJ (SbBS512_E2721); 3-hydroxyacyl-CoA dehydrogenase / enoyl-CoA hydratase / 3-hydroxybutyryl-CoA epimerase / enoyl-CoA isomerase: fadB (SbBS512_E4316).
- 3-Hydroxy-5-methylhex-4-enoyl-CoA => 5-Methyl-3-oxo-4-hexenoyl-CoA. 3-Hydroxy-5-methylhex-4-enoyl-CoA + NAD+ <=> 5-Methyl-3-oxo-4-hexenoyl-CoA + NADH + H+ (R08094, EC 1.1.1.35). Catalysed by 3-hydroxyacyl-CoA dehydrogenase / enoyl-CoA hydratase / 3-hydroxybutyryl-CoA epimerase: fadJ; 3-hydroxyacyl-CoA dehydrogenase / enoyl-CoA hydratase / 3-hydroxybutyryl-CoA epimerase / enoyl-CoA isomerase: fadB.
- 5-Methyl-3-oxo-4-hexenoyl-CoA => 3-Methylcrotonyl-CoA. 5-Methyl-3-oxo-4-hexenoyl-CoA + CoA <=> 3-Methylcrotonyl-CoA + Acetyl-CoA (R08095, EC 2.3.1.16). Catalysed by acetyl-CoA acyltransferase: fadA, fadI.
- cis-2-Methyl-5-isopropylhexa-2,5-dienoyl-CoA => 3-Hydroxy-2,6-dimethyl-5-methylene-heptanoyl-CoA. cis-2-Methyl-5-isopropylhexa-2,5-dienoyl-CoA + H2O <=> 3-Hydroxy-2,6-dimethyl-5-methylene-heptanoyl-CoA (R06411, EC 4.2.1.17). Catalysed by 3-hydroxyacyl-CoA dehydrogenase / enoyl-CoA hydratase / 3-hydroxybutyryl-CoA epimerase: fadJ; 3-hydroxyacyl-CoA dehydrogenase / enoyl-CoA hydratase / 3-hydroxybutyryl-CoA epimerase / enoyl-CoA isomerase: fadB.
- trans-2-Methyl-5-isopropylhexa-2,5-dienoyl-CoA => 3-Hydroxy-2,6-dimethyl-5-methylene-heptanoyl-CoA. trans-2-Methyl-5-isopropylhexa-2,5-dienoyl-CoA + H2O <=> 3-Hydroxy-2,6-dimethyl-5-methylene-heptanoyl-CoA (R06412, EC 4.2.1.17). Catalysed by 3-hydroxyacyl-CoA dehydrogenase / enoyl-CoA hydratase / 3-hydroxybutyryl-CoA epimerase: fadJ; 3-hydroxyacyl-CoA dehydrogenase / enoyl-CoA hydratase / 3-hydroxybutyryl-CoA epimerase / enoyl-CoA isomerase: fadB.
- Nerol => cis-Citral. Nerol + NADP+ <=> cis-Citral + NADPH + H+ (R08083, EC 1.1.1.183). Catalysed by alcohol/geraniol dehydrogenase (NADP+): SbBS512_E4816.
